Nitrate reduction (denitrification) in Notoacmeibacter marinus

Class: Nitrogen metabolism. Proteins placed by automatic annotation (unreviewed entries).

Sub-pathway: dinitrogen from nitrate
Step 2 of 4: nitrite reductase (NO-forming) (EC 1.7.2.1). Genes: B7H23_12085 (A0A231UXY5)
  nitric oxide + Fe(III)-[cytochrome c] + H2O = Fe(II)-[cytochrome c] + nitrite + 2 H(+) [RHEA:15233]
Step 4 of 4: nitrous-oxide reductase (EC 1.7.2.4). Genes: nosZ (B7H23_12065, A0A231UYL5)
  N2 + 2 Fe(III)-[cytochrome c] + H2O = nitrous oxide + 2 Fe(II)-[cytochrome c] + 2 H(+) [RHEA:43108]
